A KEGG organism pathway
Organism: Halorarum salinum (Prokaryotes > Archaea > Methanobacteriota > Halorarum)
Genes are placed on KEGG's reference pathway by orthology. The organism may not use every step.
Only part of this genome's gene assignments is listed here.

[Genes]
* ligA (HUG12_02220): DNA ligase (NAD+) [K01972; EC 6.5.1.2]
* mutS (HUG12_05600): DNA mismatch repair protein MutS [K03555]
* mutS (HUG12_17520): DNA mismatch repair protein MutS [K03555]
* mutL (HUG12_05595): DNA mismatch repair protein MutL [K03572]
* mutL (HUG12_17530): DNA mismatch repair protein MutL [K03572]
* HUG12_18265: single-stranded DNA binding protein [K07466]

Name of this pathway: Mismatch repair - Halorarum salinum
KEGG pathway halu03430
Class: Genetic Information Processing > Replication and repair
